A KEGG organism pathway
Organism: Gavia stellata (red-throated loon) (Eukaryotes > Animals > Birds > other Neoaves)
Derived from the reference map by orthology, which does not show that the pathway is active here.
Only part of this genome's gene assignments is listed here.

Interactions and regulation (reference wiring, genes placed by orthology)
  Key: -> activation, -| inhibition, => induced expression, =| repressed expression, --- binding, -+- dissociation, ..> indirect effect, -/- lost interaction, ... state change.
  CDC42 -> PARD6B/PARD6G
  PARD6B/PARD6G --- PALS1; PRKCI/PRKCZ
  PRKCI/PRKCZ --- AMOT/AMOTL1
  PRKCI/PRKCZ -> PARD3; LLGL2 (phosphorylation)
  AMOT/AMOTL1 -| ARHGAP17
  ARHGAP17 -| CDC42; RAC1
  PARD3 -| TIAM1
  TIAM1 -> RAC1
  LLGL2 --- DLG1; SCRIB
  PALS1 --- MPP4; PATJ; MPDZ
  PATJ --- AMOT/AMOTL1
  MPDZ --- AMOT/AMOTL1
  PPP2CA group (PPP2CA, PPP2CB, PPP2R2B, PPP2R2D, PPP2R2A) -| PRKCI/PRKCZ (dephosphorylation)
  104259845 [NF2] -| AMOT/AMOTL1
  CLDN12 group (CLDN12, CLDN2, CLDN18, CLDN11, CLDN1, CLDN14, CLDN16, CLDN10, CLDN34, CLDN20, 104254189 [CLDN], 104254191 [CLDN], 104254905 [CLDN], 104255803 [CLDN], 104255804 [CLDN], 104256531 [CLDN]) --- CLDN12 group
  CLDN12 group --- TJP3; PARD3; TJP1
  TJP3 --- PATJ
  TJP1 --- TJAP1
  TJP1 --- CGNL1
  JAM2/JAM3 --- JAM2/JAM3
  JAM2/JAM3 --- PARD3; TJP1
  POPDC1 --- POPDC1
  POPDC1 --- TJP1
  RHOA -> GATA4
  GATA4 => CLDN12 group
  104256568 [MARVELD3] --- 104256568 [MARVELD3]
  104256568 [MARVELD3] -| MAP3K1
  MAP3K1 -> MAPK9/MAPK8/MAPK10 (phosphorylation)
  MAPK9/MAPK8/MAPK10 -> JUN (phosphorylation)
  CFTR --- TJP1
  TJP1 -| YBX3
  HSPA4 -| TJP1
  YBX3 -> CCND1
  YBX3 => PCNA
  YBX3 =| 104263538 [RUNX1]
  Calcium cation -> MAP3K5
  EZR/RDX/MSN --- ACTG1/ACTB
  TJP1 --- CTTN/104251724 [CTTN]
  CTTN/104251724 [CTTN] --- ACTR2 group (ACTR2, ACTR3B, ACTR3, ARPC5L, ARPC5, ARPC3, ARPC1A, ARPC2); ACTG1/ACTB; WHAMM
  the complex of ACTR2 group + ACTG1/ACTB + WHAMM --- ACTR2 group
  PARD3 -> PATJ
  IGSF5 --- IGSF5
  IGSF5 --- MAGI1
  MAGI1 --- ACTN1
  ACTN1 --- MICALL2
  MICALL2 --- RAB8A/RAB8B
  104262596 [RAPGEF6] -> 104264980 [RAP1A]
  104264980 [RAP1A] -> ITGB1 (indirect effect)
  PRKCI/PRKCZ -| EPB41L4B (phosphorylation)
  PRKCI/PRKCZ --- PARD6B/PARD6G
  PRKCI/PRKCZ -> STK11 (phosphorylation)
  EPB41L4B -> ARHGEF18
  ARHGEF18 -> RHOA
  ARHGEF18 --- PATJ
  RHOA -> 104260473 [ROCK1]
  104260473 [ROCK1] -> MYL2
  STK11 -> PRKAA2 group (PRKAA2, PRKAA1, PRKAB2, PRKAB1, PRKAG2, PRKAG3) (phosphorylation)
  STK11 -> ARHGEF18
  PRKAA2 group -> MYL2 (phosphorylation, indirect effect)
  MYL2 -> MYH10 group (MYH10, MYH11, MYH9, MYL9, 104252976 [MYL12], 104263261 [MYL12])
  ACTG1/ACTB --- ACTN1
  MARVELD2 --- MARVELD2
  MARVELD2 --- TJP1; 104252323 [TUBA] group (104252323 [TUBA], 104252655 [TUBA], 104256489 [TUBA], 104256490 [TUBA])
  104252323 [TUBA] group -> CDC42
  CDC42 -> WHAMM
  WHAMM --- ACTR2 group; ACTG1/ACTB
  ACTR2 group --- ACTG1/ACTB
  TJP1 --- 104252323 [TUBA] group
  RAP2C -| RHOA

Genes
  PARD3 (104261789): partitioning defective protein 3 [K04237]
  PRKACB (104252377): cAMP-dependent protein kinase catalytic subunit beta isoform X1 [K04345; EC 2.7.11.11]
  104264980: Ras-related protein Rap-1A [K04353]
  PPP2R2B (104255019): serine/threonine-protein phosphatase 2A 55 kDa regulatory subunit B beta isoform-like [K04354]
  PPP2R2D (104256038): serine/threonine-protein phosphatase 2A 55 kDa regulatory subunit B delta isoform [K04354]
  PPP2R2A (104259814): serine/threonine-protein phosphatase 2A 55 kDa regulatory subunit B alpha isoform [K04354]
  PPP2CA (104251996): serine/threonine-protein phosphatase 2A catalytic subunit alpha isoform [K04382; EC 3.1.3.16]
  PPP2CB (104252625): serine/threonine-protein phosphatase 2A catalytic subunit beta isoform-like [K04382; EC 3.1.3.16]
  RAC1 (104252813): ras-related C3 botulinum toxin substrate 1 [K04392]
  CDC42 (104264245): cell division control protein 42 homolog isoform X1 [K04393]
  MAP3K1 (104256897): LOW QUALITY PROTEIN: mitogen-activated protein kinase kinase kinase 1 [K04416; EC 2.7.11.25]
  MAP3K5 (104254793): mitogen-activated protein kinase kinase kinase 5 [K04426; EC 2.7.11.25]
  MAPK9 (104255912): mitogen-activated protein kinase 9 isoform X1 [K04440; EC 2.7.11.24]
  MAPK8 (104261666): mitogen-activated protein kinase 8 isoform X1 [K04440; EC 2.7.11.24]
  MAPK10 (104262317): mitogen-activated protein kinase 10 [K04440; EC 2.7.11.24]
  JUN (104253202): transcription factor AP-1 [K04448]
  CCND1 (104260603): G1/S-specific cyclin-D1 [K04503]
  RHOA (104261228): transforming protein RhoA [K04513]
  104260473: rho-associated protein kinase 1-like [K04514; EC 2.7.11.39]
  PCNA (104252113): proliferating cell nuclear antigen [K04802]
  CACNA1D (104264662): voltage-dependent calcium channel L type alpha-1D [K04851]
  CFTR (104256497): cystic fibrosis transmembrane conductance regulator [K05031; EC 5.6.1.6]
  MAGI1 (104260551): atrophin-1 interacting protein 3 (BAI1-associated protein 1) [K05631]
  ACTG1 (104256358): actin, cytoplasmic 2-like [K05692]
  ACTB (104259915): actin, cytoplasmic 2 isoform X1 [K05692]
  ACTN1 (104254149): alpha-actinin-1 [K05699]
  TJP1 (104251021): tight junction protein ZO-1 isoform X1 [K05701]
  ITGB1 (104258674): integrin beta-1 [K05719]
  TIAM1 (104260646): T-lymphoma invasion and metastasis-inducing protein 1 [K05731]
  ARPC5L (104255485): actin-related protein 2\/3 complex subunit 5-like protein [K05754]
  ARPC5 (104264644): actin-related protein 2\/3 complex subunit 5 [K05754]
  ARPC3 (104258331): actin-related protein 2\/3 complex subunit 3 [K05756]
  ARPC1A (104251819): actin-related protein 2\/3 complex subunit 1A [K05757]
  ARPC2 (104258151): actin-related protein 2\/3 complex subunit 2 [K05758]
  RDX (104253406): radixin [K05762]
  MSN (104251203): moesin [K05763]
  PRKCI (104260643): protein kinase C iota type [K06069; EC 2.7.11.13]
  CLDN12 (104250229): claudin-12 [K06087]
  CLDN2 (104253766): claudin-2 [K06087]
  104254189: claudin-8-like [K06087]
  104254191: claudin-8-like [K06087]
  104254905: claudin-16-like [K06087]
  104255803: claudin-22-like [K06087]
  104255804: claudin-22-like [K06087]
  104256531: claudin-15-like [K06087]
  CLDN18 (104257390): claudin-18 isoform X1 [K06087]
  CLDN11 (104257607): claudin-11 [K06087]
  CLDN1 (104258627): claudin-1 [K06087]
  CLDN14 (104258778): claudin-14 [K06087]
  CLDN11 (104260616): claudin-11 [K06087]
  CLDN16 (104262484): claudin-16 [K06087]
  CLDN10 (104263071): claudin-10 [K06087]
  CLDN34 (104263564): claudin-3 [K06087]
  CLDN20 (104263887): claudin-20 [K06087]
  PALS1 (104257578): MAGUK p55 subfamily member 5 [K06091]
  PATJ (104254510): InaD-like protein [K06092]
  PARD6B (104252307): partitioning defective 6 homolog beta [K06093]
  PARD6G (104252852): partitioning defective 6 homolog gamma-like [K06093]
  LLGL2 (104256502): lethal(2) giant larvae protein [K06094]
  MPDZ (104260288): multiple PDZ domain protein [K06095]
  TJP3 (104263313): tight junction protein 3 [K06097]
  TJP2 (104250756): tight junction protein 2 [K06098]
  YBX3 (104257756): LOW QUALITY PROTEIN: Y-box-binding protein 3-like [K06099]
  AMOTL1 (104255186): angiomotin like [K06104]
  TJAP1 (104251535): tight junction protein 4 [K06105]
  104251724: hematopoietic lineage cell-specific protein-like [K06106]
  CTTN (104255724): src substrate cortactin isoform X1 [K06106]
  JAM2 (104263362): junctional adhesion molecule 2 [K06735]
  JAM3 (104251889): junctional adhesion molecule 3 [K06785]
  IGSF5 (104260091): junctional adhesion molecule 4 [K06786]
  PRKAA2 (104250291): 5'-AMP-activated protein kinase catalytic subunit alpha-2 [K07198; EC 2.7.11.31]
  PRKAA1 (104253423): 5'-AMP-activated protein kinase catalytic subunit alpha-1 [K07198; EC 2.7.11.31]
  PRKAB2 (104261053): 5'-AMP-activated protein kinase, regulatory beta subunit [K07199]
  PRKAB1 (104264631): 5'-AMP-activated protein kinase, regulatory beta subunit [K07199]
  PRKAG2 (104251694): 5'-AMP-activated protein kinase, regulatory gamma subunit [K07200]
  PRKAG3 (104260762): 5'-AMP-activated protein kinase, regulatory gamma subunit [K07200]
  STK11 (104256871): serine/threonine-protein kinase STK11 [K07298; EC 2.7.11.1]
  104252323: tubulin alpha-3 chain [K07374]
  104252655: tubulin alpha-8 chain [K07374]
  104256489: LOW QUALITY PROTEIN: tubulin alpha-3 chain-like [K07374]
  104256490: tubulin alpha-1D chain-like [K07374]
  RAP2C (104256629): Ras-related protein Rap-2C [K07839]
  RAB8A (104261556): ras-related protein Rab-8A isoform X1 [K07901]
  RAB8B (104251975): ras-related protein Rab-8B [K07902]
  EZR (104260431): ezrin isoform X1 [K08007]
  104262596: Rap guanine nucleotide exchange factor 6 [K08020]
  104263538: LOW QUALITY PROTEIN: uncharacterized protein LOC104263538 [K08367]
  GATA4 (104258664): transcription factor GATA-4 [K09183]
  HSPA4 (104250620): heat shock 70kDa protein 4 [K09489]
  MYL2 (104252284): myosin regulatory light chain 2A, cardiac muscle isoform-like [K10351]
  MYH10 (104250786): myosin-10 [K10352]
  MYH11 (104261916): LOW QUALITY PROTEIN: myosin-11-like [K10352]
  MYH9 (104263238): myosin-9 [K10352]
  NEDD4 (104259481): E3 ubiquitin-protein ligase NEDD4 [K10591; EC 2.3.2.26]
  DLG1 (104251743): disks large homolog 1 [K12076]
  MYL9 (104257431): myosin regulatory light polypeptide 9 isoform X1 [K12755]
  104252976: myosin regulatory light chain 2, smooth muscle minor isoform isoform X1 [K12757]
  104263261: myosin regulatory light chain 2, smooth muscle minor isoform-like isoform X1 [K12757]
  NEDD4L (104256008): E3 ubiquitin-protein ligase NEDD4-like [K13305; EC 2.3.2.26]
  SCRIB (104263994): protein scribble [K16175]
  104259845: merlin-like [K16684]
  AMOT (104261445): angiomotin [K16819]
  ACTR2 (104252164): actin-related protein 2 [K17260]
  MARVELD2 (104263981): MARVEL domain-containing protein 2 [K17291]
  ACTR3B (104250292): actin-related protein 3B [K18584]
  ACTR3 (104256656): actin-related protein 3 [K18584]
  PRKCZ (104257741): protein kinase C zeta type isoform X1 [K18952; EC 2.7.11.13]
  WHAMM (104253577): WASP homolog-associated protein with actin, membranes and microtubules [K20479]
  ARHGAP17 (104256481): Rho GTPase-activating protein 17 [K20638]
  ARHGEF18 (104262421): A-kinase anchor protein 18 [K21066]
  MICALL2 (104261547): MICAL-like protein 2 [K21068]
  104256568: MARVEL domain-containing protein 3 [K21099]
  POPDC1 (104258514): blood vessel epicardial substance [K21108]
  MPP4 (104259487): MAGUK p55 subfamily member 4 [K21109]
  CGNL1 (104255109): cingulin-like protein 1 [K21110]
  EPB41L4B (104265082): band 4.1-like protein 4B [K21111]

Name of this pathway: Tight junction - Gavia stellata (red-throated loon)
KEGG pathway gste04530
Class: Cellular Processes > Cellular community - eukaryotes
